Lanosterol biosynthesis in Choiromyces venosus 120613-1

Class: Terpene metabolism. Proteins placed by automatic annotation (unreviewed entries).

Sub-pathway: lanosterol from farnesyl diphosphate
Step 1 of 3: squalene synthase (EC 2.5.1.21). Genes: L873DRAFT_1694323 (A0A3N4JDX0)
  2 (2E,6E)-farnesyl diphosphate + NADPH + H(+) = squalene + 2 diphosphate + NADP(+) [RHEA:32295]
  2 (2E,6E)-farnesyl diphosphate + NADH + H(+) = squalene + 2 diphosphate + NAD(+) [RHEA:32299]
Step 2 of 3: squalene monooxygenase (EC 1.14.14.17). Genes: L873DRAFT_1728625 (A0A3N4K3N9)
  squalene + reduced [NADPH--hemoprotein reductase] + O2 = (S)-2,3-epoxysqualene + oxidized [NADPH--hemoprotein reductase] + H2O + H(+) [RHEA:25282]
